A KEGG organism pathway
Organism: Ogataea parapolymorpha (Eukaryotes > Fungi > Ascomycetes > Pichiomycetes)
Projected from a reference pathway through KEGG orthologs, so not all of it need apply to this organism.

## Reactions
* Malonyl-[acp] methyl ester => 3-Ketoglutaryl-[acp] methyl ester. Malonyl-[acp] methyl ester + Malonyl-[acyl-carrier protein] <=> 3-Ketoglutaryl-[acp] methyl ester + CO2 + Acyl-carrier protein (R10115, EC 2.3.1.179). Catalysed by 3-oxoacyl-[acyl-carrier-protein] synthase II: HPODL_03151.
* 3-Ketoglutaryl-[acp] methyl ester => 3-Hydroxyglutaryl-[acp] methyl ester. 3-Ketoglutaryl-[acp] methyl ester + NADPH + H+ <=> 3-Hydroxyglutaryl-[acp] methyl ester + NADP+ (R10116, EC 1.1.1.100). Catalysed by 3-oxoacyl-[acyl-carrier protein] reductase: HPODL_05083.
* Glutaryl-[acp] methyl ester => 3-Ketopimeloyl-[acp] methyl ester. Glutaryl-[acp] methyl ester + Malonyl-[acyl-carrier protein] <=> 3-Ketopimeloyl-[acp] methyl ester + CO2 + Acyl-carrier protein (R10119, EC 2.3.1.179). Catalysed by 3-oxoacyl-[acyl-carrier-protein] synthase II: HPODL_03151.
* 3-Ketopimeloyl-[acp] methyl ester => 3-Hydroxypimeloyl-[acp] methyl ester. 3-Ketopimeloyl-[acp] methyl ester + NADPH + H+ <=> 3-Hydroxypimeloyl-[acp] methyl ester + NADP+ (R10120, EC 1.1.1.100). Catalysed by 3-oxoacyl-[acyl-carrier protein] reductase: HPODL_05083.
* Biotin => Biotinyl-5'-AMP. ATP + Biotin <=> Diphosphate + Biotinyl-5'-AMP (R01074, EC 6.3.4.10, 6.3.4.11, 6.3.4.15, 6.3.4.9). Catalysed by biotin---protein ligase: HPODL_02585.
* Biotinyl-5'-AMP => Holo-[carboxylase]. Biotinyl-5'-AMP + Apo-[carboxylase] <=> AMP + Holo-[carboxylase] (R05145, EC 6.3.4.10, 6.3.4.11, 6.3.4.15, 6.3.4.9). Catalysed by biotin---protein ligase: HPODL_02585.

Name of this pathway: Biotin metabolism - Ogataea parapolymorpha
KEGG pathway opa00780
Class: Metabolism > Metabolism of cofactors and vitamins

Biotin (vitamin H or vitamin B7) is the essential cofactor of biotin-dependent carboxylases, such as pyruvate carboxylase and acetyl-CoA carboxylase. Mammals cannot synthesize biotin, while in bacteria, fungi, and plants it is synthesized from pimelate thioester through different pathways. In E. coli and many organisms, pimelate thioester is derived from malonyl-ACP. The pathway starts with the methylation to malonyl-ACP methyl ester, followed by the fatty acid chain elongation cycle to form pimeloyl-ACP methyl ester, which is then demethylated to form pimeloyl-ACP. Pimeloyl-ACP is converted to biotin through the final four steps in the biotin bicyclic ring assembly, which are conserved among biotin-producing organisms. In B. subtilis, biotin is derived from pimeloyl-ACP formed by oxidative cleavage of long-chain acyl-ACPs. Some bacteria synthesize biotin from pimeloyl-CoA derived from pimelate. Biotin is covalently attached to biotin-dependent carboxylase by biotin protein ligase, also known as holocarboxylase synthase in mammals, to form an active holocarboxylase. After degradation of the biotinylated carboxylase into biocytin, it is further degraded by biotinidase to release free biotin, which is recycled in holocarboxylase synthesis. Biotin is catabolized by beta-oxidation of the valeric acid side chain or oxidation of sulfur in the heterocyclic ring.
